Organism: Coffea canephora
Source: MapMan bin assignment (PLAZA 5.0)

Genes assigned to this bin (2):
- Cc09_g02030
- Cc09_g02040

MapMan bin: Amino acid metabolism > biosynthesis > shikimate family > shikimate pathway > chorismate synthase
Identifier: 4.1.5.1.6
Parent bin: Amino acid metabolism > biosynthesis > shikimate family > shikimate pathway
